Organism: Brucella gallinifaecis. Proteins placed by automatic annotation (unreviewed entries).

Sub-pathway: N(2)-acetyl-L-ornithine from L-glutamate
Step 1 of 4: amino-acid N-acetyltransferase (EC 2.3.1.1); glutamate N-acetyltransferase (EC 2.3.1.35). Genes: argJ (FHY56_12120, A0A502BLD6)
  L-glutamate + acetyl-CoA = N-acetyl-L-glutamate + CoA + H(+) [RHEA:24292]
  N(2)-acetyl-L-ornithine + L-glutamate = N-acetyl-L-glutamate + L-ornithine [RHEA:15349]
Step 2 of 4: acetylglutamate kinase (EC 2.7.2.8). Genes: argB (FHY56_02580, A0A502BRV5)
  N-acetyl-L-glutamate + ATP = N-acetyl-L-glutamyl 5-phosphate + ADP [RHEA:14629]
Step 3 of 4: N-acetyl-gamma-glutamyl-phosphate reductase (EC 1.2.1.38). Genes: argC (FHY56_10265, A0A502BN82)
  N-acetyl-L-glutamate 5-semialdehyde + phosphate + NADP(+) = N-acetyl-L-glutamyl 5-phosphate + NADPH + H(+) [RHEA:21588]
Step 4 of 4: acetylornithine transaminase (EC 2.6.1.11). Genes: argD (FHY56_06355, A0A502BRG8)
  N(2)-acetyl-L-ornithine + 2-oxoglutarate = N-acetyl-L-glutamate 5-semialdehyde + L-glutamate [RHEA:18049]

Sub-pathway: carbamoyl phosphate from bicarbonate
Step 1 of 1: carbamoyl-phosphate synthase (glutamine-hydrolyzing) (EC 6.3.5.5). Genes: carA (FHY56_03540, A0A502BRY8)
  hydrogencarbonate + L-glutamine + 2 ATP + H2O = carbamoyl phosphate + L-glutamate + 2 ADP + phosphate + 2 H(+) [RHEA:18633]
  L-glutamine + H2O = L-glutamate + NH4(+) [RHEA:15889]
Step 1 of 1: carbamoyl-phosphate synthase (glutamine-hydrolyzing) (EC 6.3.5.5); carbamoyl-phosphate synthase (ammonia) (EC 6.3.4.16). Genes: carB (FHY56_03530, A0A502BTU2)
  hydrogencarbonate + L-glutamine + 2 ATP + H2O = carbamoyl phosphate + L-glutamate + 2 ADP + phosphate + 2 H(+) [RHEA:18633]
  hydrogencarbonate + NH4(+) + 2 ATP = carbamoyl phosphate + 2 ADP + phosphate + 2 H(+) [RHEA:18029]

Sub-pathway: L-arginine from L-ornithine and carbamoyl phosphate
Step 2 of 3: argininosuccinate synthase (EC 6.3.4.5). Genes: argG (FHY56_09080, A0A502BNM0)
  L-citrulline + L-aspartate + ATP = 2-(N(omega)-L-arginino)succinate + AMP + diphosphate + H(+) [RHEA:10932]
Step 3 of 3: argininosuccinate lyase (EC 4.3.2.1). Genes: argH (FHY56_12240, A0A502BMA7)
  2-(N(omega)-L-arginino)succinate = fumarate + L-arginine [RHEA:24020]

Pathway: L-arginine biosynthesis (amino-acid biosynthesis) in Brucella gallinifaecis.
